Organism: Olea europaea
Source: MapMan bin assignment (PLAZA 5.0)

Genes assigned to this bin (2):
- Oeu002376.1
- Oeu035551.2

MapMan bin: Cellular respiration > oxidative phosphorylation > cytochrome c reductase complex > component QCR9
Identifier: 2.4.3.8
Parent bin: Cellular respiration > oxidative phosphorylation > cytochrome c reductase complex
